Organism: Rattus norvegicus (translated from human by orthology)

Regulation collected from pathway and interaction resources:
- A0A0G2JSI8 regulates transcription of [this gene product] [HTRIdb; PMID 20610535]
- Foxp3 regulates transcription of [this gene product] [HTRIdb; PMID 20554955]

Target: A6JGJ5
Identifier: A6JGJ5